RNA polymerase in Rhodobacter capsulatus SB 1003

Genome GCF_000021865.1 (Alphaproteobacteria); 7 of 16 orthologous groups present.

- RpoA, DNA-directed RNA polymerase, alpha subunit/40 kD subunit (COG0202): RCAP_RS01670 (WP_013066071.1, 338 aa)
- RpoB, DNA-directed RNA polymerase, beta subunit/140 kD subunit (COG0085): RCAP_RS01500 (WP_013066038.1, 1379 aa)
- RpoC, DNA-directed RNA polymerase, beta' subunit/160 kD subunit (COG0086): RCAP_RS01505 (WP_013066039.1, 1412 aa)
- RpoD, DNA-directed RNA polymerase, sigma subunit (sigma70/sigma32) (COG0568): RCAP_RS02330 (WP_013066203.1, 292 aa), RCAP_RS13915 (WP_013068518.1, 299 aa), RCAP_RS15085 (WP_013068751.1, 674 aa)
- RpoE, DNA-directed RNA polymerase specialized sigma subunit, sigma24 family (COG1595): RCAP_RS03515 (WP_013066443.1, 181 aa), RCAP_RS11320 (WP_013067998.1, 269 aa), RCAP_RS11330 (WP_013068000.1, 189 aa), RCAP_RS13060 (WP_013068346.1, 194 aa)
- RpoN, DNA-directed RNA polymerase specialized sigma subunit, sigma54 homolog (COG1508): RCAP_RS02865 (WP_013066312.1, 428 aa)
- RpoZ, DNA-directed RNA polymerase, subunit K/omega (COG1758): RCAP_RS16395 (WP_013069014.1, 117 aa)
Not found in this genome: RpoE (COG3343), RpoEps (COG5503), RpoF (COG1460), FliA (COG1191), RPB5 (COG2012), RPB7 (COG1095), RPB9 (COG1594), RPB11 (COG1761), RPC10 (COG1996)
